XMP biosynthesis via de novo pathway in Paenibacillus beijingensis

Class: Purine metabolism. Proteins placed by automatic annotation (unreviewed entries).

Sub-pathway: XMP from IMP
Step 1 of 1: IMP dehydrogenase (EC 1.1.1.205). Genes: guaB (VN24_10700, A0A0D5NIM0)
  IMP + NAD(+) + H2O = XMP + NADH + H(+) [RHEA:11708]
